Organism: Erythrobacter insulae. Proteins placed by automatic annotation (unreviewed entries).

Sub-pathway: L-isoleucine from 2-oxobutanoate
Step 1 of 4: acetolactate synthase (EC 2.2.1.6). Genes: ilvB (FGU71_13180, A0A547P731), ilvN (FGU71_13185, A0A547P737)
  2 pyruvate + H(+) = (2S)-2-acetolactate + CO2 [RHEA:25249]
Step 2 of 4: ketol-acid reductoisomerase (NADP(+)) (EC 1.1.1.86); ketol-acid reductoisomerase [NAD(P)(+)] (EC 1.1.1.383). Genes: ilvC (FGU71_13195, A0A547P744)
  (2R)-2,3-dihydroxy-3-methylbutanoate + NADP(+) = (2S)-2-acetolactate + NADPH + H(+) [RHEA:22068]
  (2R,3R)-2,3-dihydroxy-3-methylpentanoate + NADP(+) = (S)-2-ethyl-2-hydroxy-3-oxobutanoate + NADPH + H(+) [RHEA:13493]
Step 3 of 4: dihydroxy-acid dehydratase (EC 4.2.1.9). Genes: ilvD (FGU71_11935, A0A547PED3)
  (2R)-2,3-dihydroxy-3-methylbutanoate = 3-methyl-2-oxobutanoate + H2O [RHEA:24809]
  (2R,3R)-2,3-dihydroxy-3-methylpentanoate = (S)-3-methyl-2-oxopentanoate + H2O [RHEA:27694]
Step 4 of 4: branched-chain-amino-acid transaminase (EC 2.6.1.42). Genes: FGU71_10725 (A0A547PDS0)
  L-isoleucine + 2-oxoglutarate = (S)-3-methyl-2-oxopentanoate + L-glutamate [RHEA:24801]
  L-leucine + 2-oxoglutarate = 4-methyl-2-oxopentanoate + L-glutamate [RHEA:18321]
  L-valine + 2-oxoglutarate = 3-methyl-2-oxobutanoate + L-glutamate [RHEA:24813]

Pathway: L-isoleucine biosynthesis (amino-acid biosynthesis) in Erythrobacter insulae.
